Integrin signaling - Rhincodon typus (whale shark)
KEGG pathway rtp04518
Organism: Rhincodon typus (whale shark) (Eukaryotes > Animals > other Vertebrates > Cartilaginous fishes)
Genes are placed on KEGG's reference pathway by orthology. The organism may not use every step.

Interactions and regulation (reference wiring, genes placed by orthology):
- lama1 group (lama1, lama5, lama4, lamb1a, lamb3, lamc1, 109914682 [LAMA1_2], 109928639 [LAMA3_5], 109911144 [LAMC1]) activates the complex of 109934950 [ITGB1] + itga3b.
- 109921940 [VCAM1]/109936575 [VCAM1] activates 109934950 [ITGB1].
- fn1b activates 109934950 [ITGB1].
- fn1b activates the complex of itgav + 109934950 [ITGB1].
- col1a2 group (col1a2, col1a1b, col4a5, col4a6, col6a4a, col6a2, col6a1, 109925232 [COL2A], 109910930 [COL6A], 109937504 [COL6A], 109914978 [COL9A]) activates 109934950 [ITGB1].
- lama1 group activates 109934950 [ITGB1].
- col1a2 group activates 109934950 [ITGB1].
- lama1 group activates 109934950 [ITGB1].
- chad activates 109934950 [ITGB1].
- reln activates the complex of 109934950 [ITGB1] + itga3b.
- thbs2a group (thbs2a, thbs4a, thbs1b, 109918349 [THBS2S]) activates the complex of 109934950 [ITGB1] + itga3b.
- lama1 group activates the complex of 109934950 [ITGB1] + itga6a.
- tnr/tncb/125486978 [TN] activates 109934950 [ITGB1].
- 109921940 [VCAM1]/109936575 [VCAM1] activates the complex of 109934950 [ITGB1] + itga4.
- 109916785 [C3]/109918583 [C3] activates 109915473 [ITGB2].
- fgb group (fgb, fgg, 109916205 [FGA], 109916208 [FGA]) activates 109915473 [ITGB2].
- fn1b activates the complex of itga8/109921648 [ITGA8] + 109934950 [ITGB1].
- 109922506 [VTN] activates the complex of itga8/109921648 [ITGA8] + 109934950 [ITGB1].
- tnr/tncb/125486978 [TN] activates the complex of itga8/109921648 [ITGA8] + 109934950 [ITGB1].
- 109916808 [FBN1] activates 109934950 [ITGB1].
- thbs2a group activates 109934950 [ITGB1].
- 109922506 [VTN] activates the complex of itgav + 109934950 [ITGB1].
- 109922506 [VTN] activates the complex of itgav + 109914221 [ITGB3].
- fn1b activates the complex of itgav + 109914221 [ITGB3].
- vwf activates the complex of itgav + 109914221 [ITGB3].
- col1a2 group activates the complex of itga10 + 109934950 [ITGB1].
- col1a2 group activates the complex of itga11a + 109934950 [ITGB1].
- lama1 group activates 109934950 [ITGB1].
- lama1 group activates the complex of itga6a + itgb4.
- fn1b activates itga4.
- fn1b activates the complex of 109934950 [ITGB1] + itga4.
- thbs2a group activates the complex of 109934950 [ITGB1] + itga4.
- 109921940 [VCAM1]/109936575 [VCAM1] activates itga4.
- 109916785 [C3]/109918583 [C3] activates 109915473 [ITGB2].
- fgb group activates 109915473 [ITGB2].
- 109921940 [VCAM1]/109936575 [VCAM1] activates 109915473 [ITGB2].
- fgb group activates 109915473 [ITGB2].
- The complex of npnta + frem1b/frem1a/109917255 [FREM1_2] + fras1 activates the complex of itga8/109921648 [ITGA8] + 109934950 [ITGB1].
- fn1b activates 109914221 [ITGB3].
- vwf activates 109914221 [ITGB3].
- thbs2a group activates 109914221 [ITGB3].
- fgb group activates 109914221 [ITGB3].
- thbs2a group activates the complex of itgav + 109914221 [ITGB3].
- 109922506 [VTN] activates the complex of itgav + itgb5.
- fgb group activates the complex of itgav + 109914221 [ITGB3].
- fn1b activates 109915473 [ITGB2].
- 109922506 [VTN] activates 109914221 [ITGB3].
- fn1b activates the complex of itgb6 + itgav.
- tnr/tncb/125486978 [TN] activates the complex of itgb6 + itgav.
- fn1b activates the complex of 109915227 [ITGB8] + itgav.
- chad group (chad, col1a2, col1a1b, col4a5, col4a6, col6a4a, col6a2, col6a1, thbs2a, thbs4a, frem1b, frem1a, fgb, fgg, fn1b, npnta, lama1, tnr, tncb, lama5, lama4, lamb1a, lamb3, lamc1, reln, thbs1b, vwf, fras1, 109925232 [COL2A], 109910930 [COL6A], 109937504 [COL6A], 109914978 [COL9A], 109918349 [THBS2S], 109917255 [FREM1_2], 109916808 [FBN1], 109916205 [FGA], 109916208 [FGA], 109914682 [LAMA1_2], 125486978 [TN], 109928639 [LAMA3_5], 109911144 [LAMC1], 109916785 [C3], 109918583 [C3], 109921940 [VCAM1], 109936575 [VCAM1], 109922506 [VTN], 109937057 [CDH1]) activates the complex of itgb4 group (itgb4, itgb5, itgb6, 109934950 [ITGB1], 109915473 [ITGB2], 109914221 [ITGB3], 109915227 [ITGB8]) + itga11a group (itga11a, itga6a, itga3b, itga4, itgav, itga10, itga8, 109921648 [ITGA8]).
- The complex of itgb4 group + itga11a group activates flnba, 109910698 [TLN], vclb, 109925669 [ACTN1_4], fermt2, the complex of parvb/parvg/109910881 [PARV] + ilk and 109921818 [SRC].
- vclb activates 109911251 [ACTB_G1] group (109911251 [ACTB_G1], 109911698 [ACTB_G1], 109915807 [ACTB_G1], 109915836 [ACTB_G1], 109920530 [ACTB_G1], 109925462 [ACTB_G1], 109925500 [ACTB_G1]).
- 109910698 [TLN] activates 109911251 [ACTB_G1] group.
- flnba activates 109911251 [ACTB_G1] group.
- The complex of parvb/parvg/109910881 [PARV] + ilk activates 109911251 [ACTB_G1] group.
- 109925669 [ACTN1_4] activates 109911251 [ACTB_G1] group.
- 109921818 [SRC] activates pik3r3b group (pik3r3b, pik3cd, pik3cb, 109916739 [PIK3R1_2_3]).
- pik3r3b group indirectly activates akt3a/109931632 [AKT].
- akt3a/109931632 [AKT] activates mtor by phosphorylation.
- ilk inhibits gsk3ba by phosphorylation.
- ilk activates akt3a/109931632 [AKT] by phosphorylation.
- gsk3ba inhibits ctnnb1 by phosphorylation.
- ctnnb1 indirectly activates ccnd1/109925537 [CCND1]/109931888 [CCND2].
- 109913495 [RAC1] group (109913495 [RAC1], 109924676 [RAC1], 109938489 [RAC1], 109930936 [RAC3]) indirectly activates 109911251 [ACTB_G1] group.
- cdc42 indirectly activates 109911251 [ACTB_G1] group.
- egf group (egf, vegfc, igf1, pdgfd, pdgfc, 109923284 [VEGFC_D], 109935795 [VEGFC_D], 109921451 [HGF], 109916423 [PDGFA], 109936774 [PDGFA], 109928695 [PDGFB], 109922076 [PGF]) activates egfra group (egfra, flt1, kdrl, igf1ra, kdr, met, pdgfra, 109930473 [ERBB2], 109927679 [FLT4]).
- egfra group binds nck2b.

Genes:
- pik3cd (109915713): phosphatidylinositol 4,5-bisphosphate 3-kinase catalytic subunit delta isoform [K00922; EC 2.7.1.153]
- pik3cb (109915990): phosphatidylinositol 4,5-bisphosphate 3-kinase catalytic subunit beta isoform [K00922; EC 2.7.1.153]
- ctnnb1 (109912476): catenin beta-1 [K02105]
- 109916739: phosphatidylinositol 3-kinase regulatory subunit gamma-like [K02649]
- pik3r3b (109917303): phosphoinositide-3-kinase, regulatory subunit 3b (gamma) isoform X3 [K02649]
- gsk3ba (109910841): glycogen synthase kinase-3 beta [K03083; EC 2.7.11.26]
- vwf (109930160): von Willebrand factor [K03900]
- 109916205: fibrinogen alpha chain-like [K03903]
- 109916208: fibrinogen alpha chain [K03903]
- fgb (109916207): fibrinogen beta chain [K03904]
- fgg (109916209): fibrinogen gamma chain isoform X1 [K03905]
- 109916785: LOW QUALITY PROTEIN: complement C3-like [K03990]
- 109918583: complement C3-like [K03990]
- egf (109929559): pro-epidermal growth factor [K04357]
- 109916423: platelet-derived growth factor subunit A isoform X1 [K04359]
- 109936774: platelet-derived growth factor subunit A-like isoform X1 [K04359]
- egfra (109927384): epidermal growth factor receptor isoform X1 [K04361; EC 2.7.10.1]
- pdgfra (109927411): platelet-derived growth factor receptor alpha [K04363; EC 2.7.10.1]
- 109913495: ras-related C3 botulinum toxin substrate 1 [K04392]
- 109924676: ras-related C3 botulinum toxin substrate 1 [K04392]
- 109938489: ras-related C3 botulinum toxin substrate 1-like [K04392]
- cdc42 (109936137): cell division control protein 42 homolog [K04393]
- akt3a (109916533): RAC-gamma serine/threonine-protein kinase isoform X1 [K04456; EC 2.7.11.1]
- 109931632: RAC-beta serine/threonine-protein kinase isoform X1 [K04456; EC 2.7.11.1]
- ccnd1 (109919627): G1/S-specific cyclin-D1 [K04503]
- 109925537: G1/S-specific cyclin-D1-like [K04503]
- thbs2a (109912653): thrombospondin-2 [K04659]
- 109918349: cartilage oligomeric matrix protein [K04659]
- thbs4a (109927173): thrombospondin-4a [K04659]
- 109930473: receptor tyrosine-protein kinase erbB-2-like [K05083; EC 2.7.10.1]
- igf1ra (109924711): insulin-like growth factor 1a receptor isoform X1 [K05087; EC 2.7.10.1]
- flt1 (109927631): vascular endothelial growth factor receptor 1 [K05096; EC 2.7.10.1]
- kdrl (109932822): vascular endothelial growth factor receptor kdr-like isoform X1 [K05096; EC 2.7.10.1]
- 109927679: vascular endothelial growth factor receptor 3 [K05097; EC 2.7.10.1]
- kdr (109928943): vascular endothelial growth factor receptor 2 isoform X1 [K05098; EC 2.7.10.1]
- met (109911784): hepatocyte growth factor receptor isoform X1 [K05099; EC 2.7.10.1]
- vegfc (109920533): vascular endothelial growth factor C [K05449]
- 109923284: vascular endothelial growth factor D isoform X1 [K05449]
- 109935795: vascular endothelial growth factor C-like isoform X1 [K05449]
- pdgfd (109915080): platelet-derived growth factor D isoform X1 [K05450]
- pdgfc (109938372): platelet-derived growth factor C isoform X1 [K05450]
- igf1 (109914145): insulin-like growth factor I isoform X1 [K05459]
- 109921451: hepatocyte growth factor isoform X1 [K05460]
- 109911144: laminin, gamma 1 [K05635]
- lamc1 (109915714): laminin, gamma 1 [K05635]
- lamb1a (109921180): laminin, beta 1 [K05636]
- 109914682: laminin, alpha 1/2 [K05637]
- lama1 (109922962): laminin, alpha 1/2 [K05637]
- 109937057: B-cadherin [K05689]
- 109911251: actin-3 isoform X1 [K05692]
- 109911698: actin, cytoplasmic type 5 [K05692]
- 109915807: actin, cytoplasmic type 5-like [K05692]
- 109915836: actin-3-like isoform X1 [K05692]
- 109920530: actin, cytoplasmic 1 [K05692]
- 109925462: actin, non-muscle 6.2 [K05692]
- 109925500: actin-3-like [K05692]
- 109925669: alpha-actinin-1 isoform X1 [K05699]
- vclb (109922373): vinculin [K05700]
- 109921818: proto-oncogene tyrosine-protein kinase Src [K05704; EC 2.7.10.2]
- fn1b (109922629): fibronectin 1b [K05717]
- 109934950: integrin beta-1 [K05719]
- col1a2 (109915787): collagen type I alpha [K06236]
- col1a1b (109934289): collagen type I alpha [K06236]
- col4a5 (109913004): collagen alpha-5(IV) chain isoform X1 [K06237]
- col4a6 (109924594): collagen alpha-6(IV) chain isoform X1 [K06237]
- 109910930: collagen alpha-3(VI) chain [K06238]
- col6a4a (109916755): collagen alpha-6(VI) chain [K06238]
- col6a2 (109917563): collagen alpha-2(VI) chain isoform X1 [K06238]
- col6a1 (109919607): collagen alpha-1(VI) chain [K06238]
- 109937504: collagen alpha-3(VI) chain-like isoform X1 [K06238]
- lama5 (109927121): laminin, alpha 3/5 [K06240]
- 109928639: laminin, alpha 3/5 [K06240]
- lama4 (109938902): laminin, alpha 4 [K06241]
- lamb3 (109927167): laminin, beta 3 [K06244]
- chad (109930170): chondroadherin [K06248]
- reln (109926880): reelin [K06249; EC 3.4.21.-]
- 109922506: vitronectin isoform X2 [K06251]
- tnr (109915534): tenascin [K06252]
- tncb (109927296): tenascin [K06252]
- 125486978: tenascin [K06252]
- 109910698: talin-2-like [K06271]
- ilk (109938352): integrin-linked protein kinase [K06272; EC 2.7.11.1]
- 109910881: alpha-parvin [K06275]
- parvb (109912253): beta-parvin isoform X1 [K06275]
- parvg (109918952): gamma-parvin [K06275]
- 109915473: integrin beta-2-like [K06464]
- itga3b (109920203): integrin alpha-3b [K06482]
- itga4 (109913657): integrin alpha-4 [K06483]
- itga6a (109914788): integrin alpha-6 isoform X2 [K06485]
- itgav (109913127): integrin alpha-V [K06487]
- 109914221: integrin beta-3 isoform X1 [K06493]
- itgb4 (109931736): integrin beta-4 [K06525]
- 109921940: myelin-associated glycoprotein-like [K06527]
- 109936575: vascular cell adhesion protein 1-like [K06527]
- 109921648: integrin alpha 8 [K06584]
- itga8 (109936684): integrin alpha 8 [K06584]
- itga10 (109914409): integrin alpha 10 [K06586]
- itga11a (109912685): integrin alpha 11 [K06587]
- itgb5 (109926932): integrin beta-5 [K06588]
- itgb6 (109932308): integrin beta-6 isoform X1 [K06589]
- 109915227: integrin beta-8-like [K06591]
- npnta (109929417): nephronectin [K06824]
- 109916808: fibrillin 1 [K06825]
- mtor (109914403): serine/threonine-protein kinase mTOR [K07203; EC 2.7.11.1]
- 109930936: ras-related C3 botulinum toxin substrate 3 [K07861]
- 109914978: collagen type IX alpha [K08131]
- 109931888: G1/S-specific cyclin-D2-like [K10151]
- thbs1b (109918114): thrombospondin-1 [K16857]
- 109922076: vascular endothelial growth factor A-like isoform X1 [K16859]
- fermt2 (109913543): kindlin 2 [K17083]
- 109928695: platelet-derived growth factor subunit B-like [K17386]
- 109925232: collagen type II alpha [K19719]
- nck2b (109936440): cytoplasmic protein NCK2 [K19862]
- fras1 (109936227): extracelluar matrix protein FRAS1 [K23379]
- 109917255: FRAS1-related extracelluar matrix protein 1/2 [K23380]
- frem1b (109931668): FRAS1-related extracelluar matrix protein 1/2 [K23380]
- frem1a (109936692): FRAS1-related extracelluar matrix protein 1/2 [K23380]
- flnba (109929423): filamin-B [K27392]
